FMN biosynthesis in Treponema maltophilum ATCC 51939

Class: Cofactor biosynthesis. Proteins placed by automatic annotation (unreviewed entries).

Sub-pathway: FMN from riboflavin (ATP route)
Step 1 of 1: riboflavin kinase (EC 2.7.1.26); FAD synthase (EC 2.7.7.2). Genes: HMPREF9194_01637 (S3KGC4)
  riboflavin + ATP = FMN + ADP + H(+) [RHEA:14357]
  FMN + ATP + H(+) = FAD + diphosphate [RHEA:17237]
